# p53 signaling pathway - Pezoporus occidentalis (night parrot)
KEGG pathway pocc04115
Organism: Pezoporus occidentalis (night parrot) (Eukaryotes > Animals > Birds > Psittaciformes)
Derived from the reference map by orthology, which does not show that the pathway is active here.
Only part of this genome's gene assignments is listed here.
Class: Cellular Processes > Cell growth and death

Interactions and regulation (reference wiring, genes placed by orthology):
* Key: -> activation, -| inhibition, => induced expression, =| repressed expression, --- binding, -+- dissociation, ..> indirect effect, -/- lost interaction, ... state change.
* SFN -| the complex of CDK1 + CCNB2
* ATR -> CHEK1 (phosphorylation)
* GADD45A/GADD45B -| the complex of CDK1 + CCNB2
* BID ..> 134165600 [CYC]
* MDM4 -> MDM2
* IGFBP3 -| IGF1

Genes:
* PTEN (134173648): phosphatidylinositol-3,4,5-trisphosphate 3-phosphatase and dual-specificity protein phosphatase PTEN [K01110; EC 3.1.3.16, 3.1.3.48, 3.1.3.67]
* APAF1 (134159888): apoptotic protease-activating factor [K02084]
* CDK1 (134171617): cyclin-dependent kinase 1 [K02087; EC 2.7.11.22, 2.7.11.23]
* CDK6 (134156710): cyclin-dependent kinase 6 [K02091; EC 2.7.11.22]
* BCL2 (134163148): apoptosis regulator Bcl-2 [K02161]
* CASP3 (134169536): caspase 3 [K02187; EC 3.4.22.56]
* CDK2 (134169795): cyclin-dependent kinase 2 [K02206; EC 2.7.11.22]
* CHEK1 (134157959): serine/threonine-protein kinase CHEK1 [K02216; EC 2.7.11.1]
* GADD45A (134162392): growth arrest and DNA-damage-inducible protein [K04402]
* GADD45B (134168144): growth arrest and DNA-damage-inducible protein [K04402]
* CCND1 (134157861): G1/S-specific cyclin-D1 [K04503]
* BCL2L1 (134166312): Bcl-2-like 1 (apoptosis regulator Bcl-X) [K04570]
* BID (134162606): BH3 interacting domain death agonist [K04726]
* IGF1 (134162492): insulin-like growth factor 1 [K05459]
* CD82 (134172627): CD82 antigen [K06509]
* CCNE2 (134156521): G1/S-specific cyclin-E1 [K06626]
* CCNE1 (134156682): G1/S-specific cyclin-E1 [K06626]
* ATR (134174231): serine/threonine-protein kinase ATR [K06640; EC 2.7.11.1]
* MDM2 (134161138): E3 ubiquitin-protein ligase Mdm2 [K06643; EC 2.3.2.27]
* SFN (134159914): stratifin [K06644]
* TSC2 (134161701): tuberous sclerosis 2 [K07207]
* 134165600: cytochrome c [K08738]
* MDM4 (134156942): protein Mdm4 [K10127]
* PIDD1 (134163902): leucine-rich repeats and death domain-containing protein [K10130]
* PMAIP1 (134160672): phorbol-12-myristate-13-acetate-induced protein 1 [K10131]
* EI24 (134164302): etoposide-induced 2.4 mRNA [K10134]
* PERP (134165735): TP53 apoptosis effector [K10136]
* 134165736: TP53 apoptosis effector [K10136]
* IGFBP3 (134167082): insulin-like growth factor-binding protein 3 [K10138]
* STEAP3 (134157552): metalloreductase STEAP3 [K10142; EC 1.16.1.-]
* RCHY1 (134168194): RING finger and CHY zinc finger domain-containing protein 1 [K10144; EC 2.3.2.27]
* CCNG1 (134156892): cyclin G1 [K10145]
* PPM1D (134162842): protein phosphatase 1D [K10147; EC 3.1.3.16]
* TP73 (134161567): tumor protein p73 [K10148]
* CCND3 (134157023): G1/S-specific cyclin-D3 [K10152]
* RRM2B (134167985): ribonucleoside-diphosphate reductase subunit M2 [K10808; EC 1.17.4.1]
* RRM2 (134171905): ribonucleoside-diphosphate reductase subunit M2 [K10808; EC 1.17.4.1]
* THBS1 (134163981): thrombospondin 1 [K16857]
* GORAB (134155299): RAB6-interacting Golgin [K19748]
* CCNB2 (134167949): G2/mitotic-specific cyclin-B2 [K21770]
* AIFM2 (134160033): apoptosis-inducing factor 2 [K22745]
